D-Glutamine and D-glutamate metabolism in Citrobacter telavivensis
Subsystem of 2653933.3 (emmamglass/ProbioticsAndWomensHealth), a genome-scale metabolic model of Citrobacter telavivensis. It holds 4 reactions and 8 genes.
The model file names no subsystems; reactions are grouped by the subsystem or pathway that their identifiers have in BiGG, VMH, KEGG or MetaCyc, so a group may be only a fragment of its pathway.
Gene identifiers with a prefix, such as caf:AL524_19020, appear to be sequence matches in KEGG and can belong to other species.

- D-Glutamine + H2O -> D-Glutamate + NH3 in the cytosol. D-Glutamine amidohydrolase (EC 3.5.1.2, 3.5.1.35, 3.5.1.38), encoded by caf:AL524_19020 or cfar:CI104_12910 or hht:F506_08165.
- L-Glutamate <-> D-Glutamate in the cytosol. Glutamate Racemase (EC 5.1.1.3), encoded by caf:AL524_04610.
- UDP-N-acetylmuramoyl-L-alanine + ATP + D-Glutamate -> UDP-N-acetylmuramoyl-L-alanyl-D-glutamate + ADP + Phosphate + H+ in the cytosol. UDP-N-acetylmuramoyl-L-alanine:D-glutamate ligase(ADP-forming) (EC 6.3.2.9), encoded by cama:F384_00445.
- UDP-MurNAc + ATP + L-Alanine -> UDP-N-acetylmuramoyl-L-alanine + ADP + Phosphate + H+ in the cytosol. UDP-N-acetylmuramate:L-alanine ligase (ADP-forming) (EC 6.3.2.8), encoded by caf:AL524_22005 or micb:MicB006_1025 or atm:ANT_23400.